MapMan bin: Plant reproduction > fertilization > karyogamy factor (GEX1)
Species: Glycine max
Database: MapMan bin assignment (MapMan store resource 533)
Identifier: 28.3.6
Parent bin: Plant reproduction > fertilization

Genes assigned to this bin (4):
LOC100814301 glyma.17g081000 LOC100792191 LOC100814482
